Efferocytosis - Zea mays (maize)
KEGG pathway zma04148
Organism: Zea mays (maize) (Eukaryotes > Plants > Monocots > Grass family)
Derived from the reference map by orthology, which does not show that the pathway is active here.
Class: Cellular Processes > Transport and catabolism

Interactions and regulation (reference wiring, genes placed by orthology)
- 100304270 [DRS2] group (100304270 [DRS2], 100501310 [DRS2], 103634601 [DRS2], 103643580 [DRS2], 103650024 [DRS2]) binds 100193072 [TMEM30] group (100193072 [TMEM30], 100273403 [TMEM30], 100282354 [TMEM30], 100283092 [TMEM30], 100284477 [TMEM30], 100384483 [TMEM30], 103628328 [TMEM30]).
- 100304270 [DRS2] group changes state to Phosphatidylserine.
- 100191530 [RAB5A] group (100191530 [RAB5A], 100193933 [RAB5A], 100281304 [RAB5A], 100282900 [RAB5A]) binds 103629298 [VPS3] group (103629298 [VPS3], 100193154 [VPS8], 100217064 [VPS11], 103636149 [VPS16], 103642454 [VPS18], 100282554 [VPS33A]).
- 100273653 [PQLC2]/100304285 [PQLC2] changes state to L-Arginine.
- 100217064 [VPS11] group (100217064 [VPS11], 103636149 [VPS16], 103642454 [VPS18], 100282554 [VPS33A], 100275187 [VPS39], 100304345 [VPS41]) binds 100193973 [RAB7A] group (100193973 [RAB7A], 100272622 [RAB7A], 100283666 [RAB7A], 100383121 [RAB7A], 103630662 [RAB7A], 103642472 [RAB7A], 103649123 [RAB7A], 109940504 [RAB7A]).

Genes
- 100191530: uncharacterized protein LOC100191530 [K07887]
- 100192468: uncharacterized protein LOC100192468 [K00411; EC 7.1.1.8]
- 100192538: cytochrome b-c1 complex subunit Rieske, mitochondrial [K00411; EC 7.1.1.8]
- 100193072: cell division control protein 50 [K26935]
- 100193154: uncharacterized protein LOC100193154 [K20178]
- 100193933: ras-related protein RABF2a [K07887]
- 100193973: uncharacterized protein LOC100193973 [K07897; EC 3.6.5.2]
- 100217064: Vacuolar protein-sorting-associated protein 11-like protein [K20179]
- 100272622: uncharacterized protein LOC100272622 [K07897; EC 3.6.5.2]
- 100272721: uncharacterized protein LOC100272721 [K01476; EC 3.5.3.1]
- 100273288: calreticulin-3 precursor [K08057]
- 100273403: uncharacterized protein LOC100273403 [K26935]
- 100273653: PQ loop repeat family protein [K23678]
- 100273980: uncharacterized protein LOC100273980 precursor [K01052; EC 3.1.1.13]
- 100274319: ornithine decarboxylase [K01581; EC 4.1.1.17]
- 100275187: uncharacterized protein LOC100275187 [K20183]
- 100281304: ras-related protein RHN1 [K07887]
- 100282354: uncharacterized protein LOC100282354 [K26935]
- 100282554: uncharacterized protein LOC100282554 [K20182]
- 100282622: gastric triacylglycerol lipase precursor [K01052; EC 3.1.1.13]
- 100282900: uncharacterized protein LOC100282900 [K07887]
- 100283092: cell division control protein 50 [K26935]
- 100283666: ras-related protein Rab7 [K07897; EC 3.6.5.2]
- 100284477: uncharacterized protein LOC100284477 [K26935]
- 100284895: D-erythro-sphingosine kinase/ diacylglycerol kinase [K04718; EC 2.7.1.91]
- 100285227: uncharacterized protein LOC100285227 [K04459; EC 3.1.3.16, 3.1.3.48]
- 100285381: dual specificity protein phosphatase 4 [K04459; EC 3.1.3.16, 3.1.3.48]
- 100304270: uncharacterized protein LOC100304270 [K14802; EC 7.6.2.1]
- 100304285: uncharacterized protein LOC100304285 [K23678]
- 100304345: uncharacterized protein LOC100304345 [K20184]
- 100382232: uncharacterized protein LOC100382232 precursor [K08057]
- 100383121: uncharacterized protein LOC100383121 [K07897; EC 3.6.5.2]
- 100383275: uncharacterized protein LOC100383275 [K04718; EC 2.7.1.91]
- 100384483: uncharacterized protein LOC100384483 [K26935]
- 100501310: uncharacterized protein LOC100501310 [K14802; EC 7.6.2.1]
- 103628328: ALA-interacting subunit 3 [K26935]
- 103629298: vacuolar sorting protein 3 [K20177]
- 103630662: ras-related protein Rab7 [K07897; EC 3.6.5.2]
- 103633099: ornithine decarboxylase [K01581; EC 4.1.1.17]
- 103634601: phospholipid-transporting ATPase 1 [K14802; EC 7.6.2.1]
- 103636149: protein VACUOLELESS1 isoform X1 [K20180]
- 103642454: vacuolar sorting protein 18 [K20181]
- 103642472: ras-related protein Rab7 [K07897; EC 3.6.5.2]
- 103643580: phospholipid-transporting ATPase 3 isoform X1 [K14802; EC 7.6.2.1]
- 103643958: calcium-transporting ATPase 3, endoplasmic reticulum-type [K05853; EC 7.2.2.10]
- 103647314: calreticulin-like [K08057]
- 103648076: ornithine decarboxylase [K01581; EC 4.1.1.17]
- 103648785: triacylglycerol lipase 2 [K01052; EC 3.1.1.13]
- 103649123: ras-related protein Rab7-like [K07897; EC 3.6.5.2]
- 103650024: phospholipid-transporting ATPase 1 isoform X1 [K14802; EC 7.6.2.1]
- 103653206: triacylglycerol lipase 2 isoform X4 [K01052; EC 3.1.1.13]
- 109940504: ras-related protein Rab7 [K07897; EC 3.6.5.2]
- 541773: Rho-related protein from plants 1 [K04392]
- 541774: Rop3 small GTP binding protein [K04392]
- 541930: GTPase protein [K04392]
- 542017: rop6 protein [K04392]
- 542094: Rho-related protein from plants 9 [K04392]
- 542356: MEK homolog 1 [K04368; EC 2.7.12.2]
- 542503: Rho-related protein from plants 7 [K04392]
- 542550: cytochrome b-c1 complex subunit Rieske, mitochondrial [K00411; EC 7.1.1.8]
- 542618: Rho-related protein from plants 2 [K04392]
- 542732: calreticulin precursor [K08057]
- 542739: Rho-related protein from plants 4 [K04392]
- 542758: Rho-related protein from plants 5 [K04392]
